KBase model GCF_000969965.1: Lipopolysaccharide biosynthesis
Organism: Methanosarcina sp. WWM596
18 reactions.
The model file names no subsystems; reactions are grouped by the subsystem or pathway that their identifiers have in BiGG, VMH, KEGG or MetaCyc, so a group may be only a fragment of its pathway.

- Sedoheptulose7-phosphate => D-Glycero-D-manno-heptose7-phosphate in the cytosol. D-glycero-beta-D-manno-heptose-7-phosphate aldose-ketose-isomerase (EC 5.3.1.28), no gene assigned. KEGG R09768.
- ATP + D-Glycero-D-manno-heptose7-phosphate => ADP + H+ + D-Glycero-D-manno-heptose1-7-bisphosphate in the cytosol. ATP:D-glycero-beta-D-manno-heptose 7-phosphate 1-phosphotransferase (EC 2.7.1.167), no gene assigned. KEGG R05646.
- H2O + D-Glycero-D-manno-heptose1-7-bisphosphate => Phosphate + D-Glycero-D-manno-heptose1-phosphate in the cytosol. D-glycero-beta-D-manno-heptose 1,7-bisphosphate 7-phosphohydrolase (EC 3.1.3.82), no gene assigned. KEGG R05647.
- ATP + D-Glycero-D-manno-heptose1-phosphate => PPi + ADP-D-glycero-D-manno-heptose in the cytosol. ATP:D-glycero-beta-D-manno-heptose 1-phosphate adenylyltransferase (EC 2.7.7.70), no gene assigned. KEGG R05644.
- ADP-D-glycero-D-manno-heptose => ADP-L-glycero-D-manno-heptose in the cytosol. ADP-D-glycero-D-manno-heptose 6-epimerase (EC 5.1.3.20), no gene assigned. KEGG R05176.
- H2O + Phosphoenolpyruvate + D-Arabinose5-phosphate => Phosphate + 3-Deoxy-D-manno-octulosonate8-phosphate in the cytosol. phosphoenolpyruvate:D-arabinose-5-phosphate C-(1-carboxyvinyl)transferase (phosphate-hydrolysing, 2-carboxy-2-oxoethyl-forming) (EC 2.5.1.55, 4.1.2.16), no gene assigned. KEGG R03254.
- H2O + 3-Deoxy-D-manno-octulosonate8-phosphate => Phosphate + KDO in the cytosol. 3-Deoxy-D-manno-octulosonate-8-phosphate 8-phosphohydrolase (EC 3.1.3.45), no gene assigned. KEGG R03350.
- CTP + KDO => PPi + H+ + CMP-KDO in the cytosol. CTP:3-deoxy-D-manno-octulosonate cytidylyltransferase (EC 2.7.7.38), no gene assigned. KEGG R03351.
- CMP-KDO + KDO-lipid IV(A) => CMP + H+ + kdo2-lipid iva in the cytosol. CMP-3-deoxy-D-manno-oct-2-ulosonate:(KDO)-lipid IVA 3-deoxy-D-manno-oct-2-ulosonate transferase (EC 2.4.99.13), no gene assigned. KEGG R06285.
- kdo2-lipid iva + Dodecanoyl-ACP => Lauroyl-KDO2-lipid IV(A) + ACP in the cytosol. Endotoxin Synthesis (lauroyl transferase) (EC 2.3.1.-, 2.3.1.241), no gene assigned. KEGG R05146.
- Lauroyl-KDO2-lipid IV(A) + Myristoyl-ACP => kdo2-lipid a + ACP in the cytosol. Endotoxin Synthesis (myristoyl transferase) (EC 2.3.1.-), no gene assigned. KEGG R05075.
- CMP-KDO + Lipid IV(A) => CMP + H+ + KDO-lipid IV(A) in the cytosol. CMP-3-deoxy-D-manno-oct-2-ulosonate:lipid IVA 3-deoxy-D-manno-oct-2-ulosonate transferase (EC 2.4.99.12), no gene assigned. KEGG R04658.
- UDP-N-acetylglucosamine + H+ + HMA => UDP-3-O-(beta-hydroxymyristoyl)-N-acetylglucosamine + ACP in the cytosol. (R)-3-Hydroxytetradecanoly-[acyl-carrier-protein]:UDP-N-acetyl-glucosamine 3-O-(3-hydroxytetradecanoyl)transferase (EC 2.3.1.129), no gene assigned. KEGG R04567.
- H2O + UDP-3-O-(beta-hydroxymyristoyl)-N-acetylglucosamine => Acetate + UDP-3-O-(beta-hydroxymyristoyl)-D-glucosamine in the cytosol. UDP-3-O-[(3R)-3-hydroxymyristoyl]-N-acetylglucosamine amidohydrolase (EC 3.5.1.108), no gene assigned. KEGG R04587.
- UDP-3-O-(beta-hydroxymyristoyl)-D-glucosamine + HMA => UDP-2,3-bis(3-hydroxytetradecanoyl)glucosamine + ACP in the cytosol. (3R)-3-hydroxymyristoyl-[acyl-carrier protein]:UDP-3-O-[(3R)-3-hydroxymyristoyl]-alpha-D-glucosamine N-acetyltransferase (EC 2.3.1.191), no gene assigned. KEGG R04550.
- H2O + UDP-2,3-bis(3-hydroxytetradecanoyl)glucosamine => 2 H+ + UMP + Lipid X in the cytosol. UDP-2,3-bis[(3R)-3-hydroxymyristoyl]-alpha-D-glucosamine 2,3-bis[(3R)-3-hydroxymyristoyl]-beta-D-glucosaminyl 1-phosphate phosphohydrolase (EC 3.6.1.54), no gene assigned. KEGG R04549.
- UDP-2,3-bis(3-hydroxytetradecanoyl)glucosamine + Lipid X => UDP + Lipid A disaccharide in the cytosol. UDP-2,3-bis(3-hydroxytetradecanoyl)glucosamine:2,3-bis-(3-hydroxytetradecanoyl)-alpha-D-glucosaminyl-1-phosphate 2,3-bis(3-hydroxytetradecanoyl)-glucosaminyltransferase (EC 2.4.1.182), no gene assigned. KEGG R04606.
- ATP + Lipid A disaccharide => ADP + H+ + Lipid IV(A) in the cytosol. ATP:2,3,2',3'-tetrakis(3-hydroxytetradecanoyl)-D-glucosaminyl-beta-D-1,6-glucosaminyl-alpha-phosphate 4-O'-phosphotransferase (EC 2.7.1.130), no gene assigned. KEGG R04657.